Organism: Cardamine hirsuta
Source: MapMan bin assignment (PLAZA 5.0)

Genes assigned to this bin (2):
- CARHR125830
- CARHR075530

MapMan bin: RNA biosynthesis > RNA polymerase II-dependent transcription > transcription co-activation > MEDIATOR complex > head module > component MED11
Identifier: 15.3.4.4.1.3
Parent bin: RNA biosynthesis > RNA polymerase II-dependent transcription > transcription co-activation > MEDIATOR complex > head module
